IMP biosynthesis via salvage pathway in Mesorhizobium alhagi CCNWXJ12-2

Class: Purine metabolism. Proteins placed by automatic annotation (unreviewed entries).

Sub-pathway: IMP from hypoxanthine
Step 1 of 1: hypoxanthine phosphoribosyltransferase (EC 2.4.2.8). Genes: MAXJ12_06997 (H0HMN5)
  GMP + diphosphate = guanine + 5-phospho-alpha-D-ribose 1-diphosphate [RHEA:25424]
  IMP + diphosphate = hypoxanthine + 5-phospho-alpha-D-ribose 1-diphosphate [RHEA:17973]
